L-homocysteine biosynthesis in Kutzneria kofuensis

Class: Amino-acid biosynthesis. Proteins placed by automatic annotation (unreviewed entries).

Sub-pathway: L-homocysteine from S-adenosyl-L-homocysteine
Step 1 of 1: adenosylhomocysteinase (EC 3.13.2.1). Genes: ahcY (BJ998_000909, A0A7W9KCM2), ahcY (BJ998_004766, A0A7W9NI71)
  S-adenosyl-L-homocysteine + H2O = L-homocysteine + adenosine [RHEA:21708]
